Organism: Saccharopolyspora gloriosae. Proteins placed by automatic annotation (unreviewed entries).

Sub-pathway: 7,8-dihydroneopterin triphosphate from GTP
Step 1 of 1: GTP cyclohydrolase I (EC 3.5.4.16). Genes: folE (BJ969_005374, A0A840NIC4)
  GTP + H2O = 7,8-dihydroneopterin 3'-triphosphate + formate + H(+) [RHEA:17473]

Pathway: 7,8-dihydroneopterin triphosphate biosynthesis (cofactor biosynthesis) in Saccharopolyspora gloriosae.
